NAD(+) biosynthesis in Hyphomicrobium facile

Class: Cofactor biosynthesis. Proteins placed by automatic annotation (unreviewed entries).

Sub-pathway: iminoaspartate from L-aspartate (oxidase route)
Step 1 of 1: L-aspartate oxidase (EC 1.4.3.16). Genes: SAMN04488557_2145 (A0A1I7NGW0)
  L-aspartate + O2 = iminosuccinate + H2O2 [RHEA:25876]

Sub-pathway: quinolinate from iminoaspartate
Step 1 of 1: quinolinate synthase (EC 2.5.1.72). Genes: nadA (SAMN04488557_2144, A0A1I7NGX5)
  iminosuccinate + dihydroxyacetone phosphate = quinolinate + phosphate + 2 H2O + H(+) [RHEA:25888]

Sub-pathway: nicotinate D-ribonucleotide from quinolinate
Step 1 of 1: nicotinate-nucleotide diphosphorylase (carboxylating) (EC 2.4.2.19). Genes: SAMN04488557_2146 (A0A1I7NGV9)
  nicotinate beta-D-ribonucleotide + CO2 + diphosphate = quinolinate + 5-phospho-alpha-D-ribose 1-diphosphate + 2 H(+) [RHEA:12733]

Sub-pathway: deamido-NAD(+) from nicotinate D-ribonucleotide
Step 1 of 1: nicotinate-nucleotide adenylyltransferase (EC 2.7.7.18). Genes: nadD (SAMN04488557_0107, A0A1I7MTP7)
  nicotinate beta-D-ribonucleotide + ATP + H(+) = deamido-NAD(+) + diphosphate [RHEA:22860]

Sub-pathway: NAD(+) from deamido-NAD(+) (L-Gln route)
Step 1 of 1: NAD(+) synthase (glutamine-hydrolyzing) (EC 6.3.5.1). Genes: nadE (SAMN04488557_4137, A0A1I7NWT0)
  deamido-NAD(+) + L-glutamine + ATP + H2O = L-glutamate + AMP + diphosphate + NAD(+) + H(+) [RHEA:24384]
